IMP biosynthesis via salvage pathway in Mycobacterium longobardum

Class: Purine metabolism. Proteins placed by automatic annotation (unreviewed entries).

Sub-pathway: IMP from hypoxanthine
Step 1 of 1: hypoxanthine phosphoribosyltransferase (EC 2.4.2.8). Genes: AWC16_21000 (A0A1X1YA30)
  GMP + diphosphate = guanine + 5-phospho-alpha-D-ribose 1-diphosphate [RHEA:25424]
  IMP + diphosphate = hypoxanthine + 5-phospho-alpha-D-ribose 1-diphosphate [RHEA:17973]
